A KEGG organism pathway
Organism: Rhizobium lentis (Prokaryotes > Bacteria > Alphaproteobacteria > Rhizobium)
Genes are placed on KEGG's reference pathway by orthology. The organism may not use every step.

## Reactions
* 1D-myo-Inositol 3-phosphate => myo-Inositol. 1D-myo-Inositol 3-phosphate + H2O <=> myo-Inositol + Orthophosphate (R01187, EC 3.1.3.25). Catalysed by myo-inositol-1(or 4)-monophosphatase: J0663_05435, J0663_12915, J0663_22485, J0663_22605.
* Inositol 1-phosphate => myo-Inositol. Inositol 1-phosphate + H2O <=> myo-Inositol + Orthophosphate (R01185, EC 3.1.3.25). Catalysed by myo-inositol-1(or 4)-monophosphatase: J0663_05435, J0663_12915, J0663_22485, J0663_22605.
* myo-Inositol <=> 2,4,6/3,5-Pentahydroxycyclohexanone. myo-Inositol + NAD+ <=> 2,4,6/3,5-Pentahydroxycyclohexanone + NADH + H+ (R01183, EC 1.1.1.18). Catalysed by myo-inositol 2-dehydrogenase / D-chiro-inositol 1-dehydrogenase: iolG (J0663_03425), J0663_31020.
* 2,4,6/3,5-Pentahydroxycyclohexanone <=> 3D-3,5/4-Trihydroxycyclohexane-1,2-dione. 2,4,6/3,5-Pentahydroxycyclohexanone <=> 3D-3,5/4-Trihydroxycyclohexane-1,2-dione + H2O (R02782, EC 4.2.1.44). Catalysed by inosose dehydratase: iolE (J0663_15610), iolE (J0663_24025), iolE (J0663_31035).
* 3D-3,5/4-Trihydroxycyclohexane-1,2-dione => 5-Deoxy-D-glucuronate. 3D-3,5/4-Trihydroxycyclohexane-1,2-dione + H2O <=> 5-Deoxy-D-glucuronate (R08603, EC 3.7.1.22). Catalysed by 3D-(3,5/4)-trihydroxycyclohexane-1,2-dione acylhydrolase (decyclizing): iolD (J0663_15615).
* 5-Deoxy-D-glucuronate <=> 2-Deoxy-5-keto-D-gluconic acid (R08503, EC 5.3.1.30). Catalysed by 5-deoxy-glucuronate isomerase: iolB (J0663_15605), J0663_28485.
* 2-Deoxy-5-keto-D-gluconic acid => 2-Deoxy-5-keto-D-gluconic acid 6-phosphate. 2-Deoxy-5-keto-D-gluconic acid + ATP <=> 2-Deoxy-5-keto-D-gluconic acid 6-phosphate + ADP (R05661, EC 2.7.1.92). Catalysed by 5-dehydro-2-deoxygluconokinase: iolC (J0663_15620).
* 3-Oxopropanoate => Acetyl-CoA. 3-Oxopropanoate + CoA + NAD+ <=> Acetyl-CoA + CO2 + NADH + H+ (R00705, EC 1.2.1.18, 1.2.1.27). Catalysed by malonate-semialdehyde dehydrogenase (acetylating) / methylmalonate-semialdehyde dehydrogenase: J0663_12445.
* 3-Oxopropanoate => Acetyl-CoA. 3-Oxopropanoate + CoA + NADP+ <=> Acetyl-CoA + CO2 + NADPH + H+ (R00706, EC 1.2.1.18). Catalysed by malonate-semialdehyde dehydrogenase (acetylating) / methylmalonate-semialdehyde dehydrogenase: J0663_12445.
* Glycerone phosphate => D-Glyceraldehyde 3-phosphate. D-Glyceraldehyde 3-phosphate <=> Glycerone phosphate (R01015, EC 5.3.1.1). Catalysed by triosephosphate isomerase (TIM): J0663_20380.
* myo-Inositol 4-phosphate => myo-Inositol. myo-Inositol 4-phosphate + H2O <=> myo-Inositol + Orthophosphate (R01186, EC 3.1.3.25). Catalysed by myo-inositol-1(or 4)-monophosphatase: J0663_05435, J0663_12915, J0663_22485, J0663_22605.
* 1D-chiro-Inositol <=> 1-Keto-D-chiro-inositol. 1D-chiro-Inositol + NAD+ <=> 1-Keto-D-chiro-inositol + NADH + H+ (R09951, EC 1.1.1.369). Catalysed by myo-inositol 2-dehydrogenase / D-chiro-inositol 1-dehydrogenase: iolG, J0663_31020.
* 1-Keto-D-chiro-inositol <=> 2,4,6/3,5-Pentahydroxycyclohexanone (R09952, EC 5.3.99.11). Catalysed by 2-keto-myo-inositol isomerase: J0663_26720.

Name of this pathway: Inositol phosphate metabolism - Rhizobium lentis
KEGG pathway rln00562
Class: Metabolism > Carbohydrate metabolism
